Organism: Plasmodium gonderi. Proteins placed by automatic annotation (unreviewed entries).

Sub-pathway: 4-methyl-5-(2-phosphoethyl)-thiazole from 5-(2-hydroxyethyl)-4-methylthiazole
Step 1 of 1: hydroxyethylthiazole kinase (EC 2.7.1.50). Genes: PGO_145690 (A0A1Y1JMT0)
  5-(2-hydroxyethyl)-4-methylthiazole + ATP = 4-methyl-5-(2-phosphooxyethyl)-thiazole + ADP + H(+) [RHEA:24212]

Sub-pathway: thiamine phosphate from 4-amino-2-methyl-5-diphosphomethylpyrimidine and 4-methyl-5-(2-phosphoethyl)-thiazole
Step 1 of 1: thiamine phosphate synthase (EC 2.5.1.3). Genes: PGO_113370 (A0A1Y1JNA4)
  2-(2-carboxy-4-methylthiazol-5-yl)ethyl phosphate + 4-amino-2-methyl-5-(diphosphooxymethyl)pyrimidine + 2 H(+) = thiamine phosphate + CO2 + diphosphate [RHEA:47848]
  2-[(2R,5Z)-2-carboxy-4-methylthiazol-5(2H)-ylidene]ethyl phosphate + 4-amino-2-methyl-5-(diphosphooxymethyl)pyrimidine + 2 H(+) = thiamine phosphate + CO2 + diphosphate [RHEA:47844]
  4-methyl-5-(2-phosphooxyethyl)-thiazole + 4-amino-2-methyl-5-(diphosphooxymethyl)pyrimidine + H(+) = thiamine phosphate + diphosphate [RHEA:22328]

Pathway: thiamine diphosphate biosynthesis (cofactor biosynthesis) in Plasmodium gonderi.
